One subsystem of EMBL GEMs Treponema pedis str T A4, a genome-scale metabolic model of Treponema pedis str T A4: 16 reactions and 11 genes.
The model file names no subsystems; reactions are grouped by the subsystem or pathway that their identifiers have in BiGG, VMH, KEGG or MetaCyc, so a group may be only a fragment of its pathway.

1. Calcium (Ca+2) transport out via proton antiport (periplasm)
   Calcium [cytosol] + H+ [periplasm] => H+ [cytosol] + Calcium [periplasm]

2. Cadmium (+2) transport in via permease (no H+)
   Cadmium [periplasm] => Cadmium [cytosol]

3. Chloride transport out via proton antiport (2:1) (periplasm)
   H+ [cytosol] + 2 Chloride [periplasm] => 2 Chloride [cytosol] + H+ [periplasm]
   Genes: WP_020965546.1

4. Copper transport in via permease (no H+)
   Cu2+ [periplasm] => Cu2+ [cytosol]

5. FMNH2-dependent monooxygenase (methanesulfonate), EC 1.14.14.5
   Reduced FMN + Methanesulfonate + O2 => Formaldehyde + FMN + H+ + H2O + Sulfite  (cytosol)

6. Iron (II) transport via ABC system (periplasm)
   ATP [cytosol] + H2O [cytosol] + Fe2+ [periplasm] => ADP [cytosol] + Fe2+ [cytosol] + H+ [cytosol] + Phosphate [cytosol]
   Genes: WP_024465523.1

7. Hydrogen sulfide oxidation
   Hydrogen sulfide + 2 O2 => 2 H+ + Sulfate  (cytosol)

8. Potassium transport in via proton symport (periplasm)
   H+ [periplasm] + Potassium [periplasm] => H+ [cytosol] + Potassium [cytosol]
   Genes: WP_020964119.1 or (WP_020964119.1 and WP_020964120.1)

9. Magnesium (Mg+2) ABC transporter (ubtake, periplasm), EC 3.6.3.2
   ATP [cytosol] + H2O [cytosol] + Magnesium [periplasm] => ADP [cytosol] + H+ [cytosol] + Magnesium [cytosol] + Phosphate [cytosol]
   Genes: WP_020966343.1

10. Ammonia reversible transport (periplasm)
   Ammonium [periplasm] <=> Ammonium [cytosol]
   Genes: none (spontaneous)

11. Nickel transport via ABC system (uptake, periplasm), EC 3.6.3.24
   ATP [cytosol] + H2O [cytosol] + Nickel [periplasm] => ADP [cytosol] + H+ [cytosol] + Nickel [cytosol] + Phosphate [cytosol]
   Genes: WP_020966316.1 and WP_020966317.1 and WP_020966318.1 and WP_020966319.1 and WP_020966320.1

12. Salmochelin S4 Fe III transport via ABC system periplasm
   ATP [cytosol] + H2O [cytosol] + Salmochelin-S4-Fe-III [periplasm] => ADP [cytosol] + H+ [cytosol] + Phosphate [cytosol] + Salmochelin-S4-Fe-III [cytosol]

13. Salmochelin S4 Fe III reduction Fe III unloading
   Reduced riboflavin + 2 Salmochelin-S4-Fe-III => 2 Fe2+ + 2 H+ + Riboflavin + 2 Salmochelin-S4  (cytosol)

14. Salmochelin S4 transport secretion periplasm
   H+ [periplasm] + Salmochelin-S4 [periplasm] => H+ [cytosol] + Salmochelin-S4 [extracellular space]

15. Sulfate transport in via proton symport (periplasm to cytoplasm)
   H+ [periplasm] + Sulfate [periplasm] => H+ [cytosol] + Sulfate [cytosol]

16. Zinc (Zn+2) ABC transporter, efflux (periplasm), EC 3.6.3.5
   ATP [cytosol] + H2O [cytosol] + Zinc [cytosol] => ADP [cytosol] + H+ [cytosol] + Phosphate [cytosol] + Zinc [periplasm]
   Genes: WP_020966146.1

Genes: WP_020965546.1, WP_024465523.1, WP_020964119.1, WP_020964120.1, WP_020966343.1, WP_020966316.1, WP_020966317.1, WP_020966318.1, WP_020966319.1, WP_020966320.1, WP_020966146.1

Subsystem: Inorganic Ion Transport and Metabolism